Propanoate metabolism - Spiroplasma mirum ATCC 29335 SMCA
KEGG pathway smia00640
Organism: Spiroplasma mirum ATCC 29335 SMCA (Prokaryotes > Bacteria > Mycoplasmatota > Spiroplasma)
The steps and any description are KEGG's general ones. This genome's genes are matched to them by orthology.
Class: Metabolism > Carbohydrate metabolism

## Reactions
Propanoyl phosphate <=> Propanoyl-CoA. Propanoyl-CoA + Orthophosphate <=> Propanoyl phosphate + CoA (R00921, EC 2.3.1.8). Catalysed by phosphate acetyltransferase: P344_05575.
Enzyme N6-(dihydrolipoyl)lysine => Enzyme N6-(lipoyl)lysine. Enzyme N6-(dihydrolipoyl)lysine + NAD+ <=> Enzyme N6-(lipoyl)lysine + NADH + H+ (R07618, EC 1.8.1.4). Catalysed by dihydrolipoyl dehydrogenase: P344_01955.
Propanoate <=> Propanoyl phosphate. ATP + Propanoate <=> ADP + Propanoyl phosphate (R01353, EC 2.7.2.1). Catalysed by acetate kinase: P344_05570.
